Protein translocation > chloroplast > outer envelope TOC translocation system > regulatory factor (Toc12)
Chenopodium quinoa, MapMan bin assignment (MapMan store resource 546)

Identifier: 23.1.2.5
Parent bin: Protein translocation > chloroplast > outer envelope TOC translocation system

Genes assigned to this bin (2):
- aur62025872-ra
- aur62029843-ra
